MapMan bin: DNA damage response > base excision repair (BER) > DNA ligase (LIG1)
Species: Zostera marina
Database: MapMan bin assignment (PLAZA 5.0)
Identifier: 14.5.5
Parent bin: DNA damage response > base excision repair (BER)

Genes assigned to this bin (1):
- Zosma03g15910
